Mannan Metabolism in Glycomyces tenuis DSM 44171
Subsystem of EMBL GEMs Glycomyces tenuis DSM 44171, a genome-scale metabolic model of Glycomyces tenuis DSM 44171. It holds 3 reactions and 1 gene.
The model file names no subsystems; reactions are grouped by the subsystem or pathway that their identifiers have in BiGG, VMH, KEGG or MetaCyc, so a group may be only a fragment of its pathway.

reaction | equation | compartment | EC | gene rule | PMID
MANA3: Mannase | H2O + Mannotetraose → D-Mannose + Mannotriose (beta-1,4) | cytosol | - | WP_026929571.1 | -
MANA2: Mannase | H2O + Mannotriose (beta-1,4) → D-Mannose + Mannobiose (beta-1,4) | cytosol | - | WP_026929571.1 | -
MANA1: Mannase | H2O + Mannobiose (beta-1,4) → 2 D-Mannose | cytosol | - | WP_026929571.1 | -